Pentose phosphate pathway in Gracilibacillus boraciitolerans JCM 21714

Class: Carbohydrate degradation. Proteins placed by automatic annotation (unreviewed entries).

Sub-pathway: D-ribose 5-phosphate from D-ribulose 5-phosphate (non-oxidative stage)
Step 1 of 1: ribose-5-phosphate isomerase (EC 5.3.1.6). Genes: rpiA (JCM21714_1960, W4VHT3)
  aldehydo-D-ribose 5-phosphate = D-ribulose 5-phosphate [RHEA:14657]

Sub-pathway: D-ribulose 5-phosphate from D-glucose 6-phosphate (oxidative stage)
Step 1 of 3: glucose-6-phosphate dehydrogenase (NADP(+)) (EC 1.1.1.49); glucose-6-phosphate dehydrogenase [NAD(P)(+)] (EC 1.1.1.363). Genes: zwf (JCM21714_3572, W4VMR8)
  D-glucose 6-phosphate + NADP(+) = 6-phospho-D-glucono-1,5-lactone + NADPH + H(+) [RHEA:15841]
Step 3 of 3: phosphogluconate dehydrogenase (NADP(+)-dependent, decarboxylating) (EC 1.1.1.44). Genes: JCM21714_3574 (W4VNN1)
  6-phospho-D-gluconate + NADP(+) = D-ribulose 5-phosphate + CO2 + NADPH [RHEA:10116]
